CTP biosynthesis via salvage pathway in Metabacillus litoralis

Class: Pyrimidine metabolism. Proteins placed by automatic annotation (unreviewed entries).

Sub-pathway: CTP from cytidine
Step 1 of 3: uridine/cytidine kinase (EC 2.7.1.48). Genes: udk (A6K24_05615, A0A179SUN0), udk (FS935_13270, A0A5C6W2T5)
  uridine + ATP = UMP + ADP + H(+) [RHEA:16825]
  cytidine + ATP = CMP + ADP + H(+) [RHEA:24674]
